Hormone signaling, transport, and metabolism

Organism: Synechocystis sp. PCC 6803
Source: Plant Reactome R-SPC-2744341

Inferred computationally, by protein orthology, from the curated rice pathway; names of forms and residue numbers follow that pathway's proteins.

Part of: Metabolism and regulation
Contains the pathways:
- IAA biosynthesis I
- IAA biosynthesis II
- ABA biosynthesis and mediated signaling
- Abscisic acid homeostasis
- Ethylene biosynthesis and signaling

Members (sub-pathways included) (12): ama, cikA, cph2, merR, metK, sll1124, sll1541, slr0484, slr0801, slr1393, slr1648, spkC